Heme biosynthesis in Salinibaculum sp. KK48

Genome GCF_030505615.1 (Euryarchaeota); 10 of 14 orthologous groups present.

- GlnS, Glutamyl-tRNA synthetase (COG0008; EC 6.1.1.17): QYL91_RS11520 (WP_302080644.1, 583 aa)
  tRNA(Glu) + L-glutamate + ATP = L-glutamyl-tRNA(Glu) + AMP + diphosphate
- HemA, Glutamyl-tRNA reductase (COG0373; EC 1.2.1.70): QYL91_RS00525 (WP_302081435.1, 446 aa)
  (S)-4-amino-5-oxopentanoate + tRNA(Glu) + NADP(+) = L-glutamyl-tRNA(Glu) + NADPH + H(+)
- HemL, Glutamate-1-semialdehyde aminotransferase (COG0001; EC 5.4.3.8): QYL91_RS04590 (WP_302082200.1, 448 aa)
  (S)-4-amino-5-oxopentanoate = 5-aminolevulinate
- HemB, Delta-aminolevulinic acid dehydratase (porphobilinogen synthase) (COG0113; EC 4.2.1.24): QYL91_RS04570 (WP_302082197.1, 326 aa)
  2 5-aminolevulinate = porphobilinogen + 2 H2O + H(+)
- HemC, Porphobilinogen deaminase (COG0181; EC 2.5.1.61): QYL91_RS02510 (WP_302081808.1, 376 aa)
  4 porphobilinogen + H2O = hydroxymethylbilane + 4 NH4(+)
- HemD, Uroporphyrinogen-III synthase (COG1587; EC 4.2.1.75): QYL91_RS02520 (WP_302081810.1, 242 aa)
  hydroxymethylbilane = uroporphyrinogen III + H2O
- HemE, Uroporphyrinogen-III decarboxylase (COG0407; EC 4.1.1.37): QYL91_RS09635 (WP_302080290.1, 337 aa)
  uroporphyrinogen III + 4 H(+) = coproporphyrinogen III + 4 CO2
- HemY, Protoporphyrinogen IX oxidase (COG1232; EC 1.3.3.4): QYL91_RS00630 (WP_302081456.1, 439 aa), QYL91_RS09260 (WP_302080218.1, 420 aa)
  protoporphyrinogen IX + 3 O2 = protoporphyrin IX + 3 H2O2
- HemH, Protoheme ferro-lyase (ferrochelatase) (COG0276; EC 4.99.1.1): QYL91_RS09265 (WP_302080219.1, 363 aa)
- CysG2, Siroheme synthase (precorrin-2 oxidase/ferrochelatase domain) (COG1648; EC 1.3.1.76): QYL91_RS00530 (WP_302081436.1, 214 aa)
  precorrin-2 + NAD(+) = sirohydrochlorin + NADH + 2 H(+)
Not found in this genome: HemF (COG0408), HemN (COG0635), FldA (COG0716), HemJ (COG1981)
